L-homocysteine biosynthesis in Quisquiliibacterium transsilvanicum

Class: Amino-acid biosynthesis. Proteins placed by automatic annotation (unreviewed entries).

Sub-pathway: L-homocysteine from S-adenosyl-L-homocysteine
Step 1 of 1: adenosylhomocysteinase (EC 3.13.2.1). Genes: ahcY (HNQ70_003225, A0A7W8HJF2)
  S-adenosyl-L-homocysteine + H2O = L-homocysteine + adenosine [RHEA:21708]
